A KEGG organism pathway
Organism: Candidatus Methylopumilus rimovensis (Prokaryotes > Bacteria > Betaproteobacteria > Methylopumilus)
Genes are placed on KEGG's reference pathway by orthology. The organism may not use every step.
Only part of this genome's gene assignments is listed here.

## Reactions
- Malonyl-CoA + Acyl-carrier protein => Malonyl-[acyl-carrier protein]. Malonyl-CoA + Acyl-carrier protein <=> CoA + Malonyl-[acyl-carrier protein] (R01626, EC 2.3.1.39). Catalysed by [acyl-carrier-protein] S-malonyltransferase: fabD (FIT61_03320).

The pathway described above: Mycolic acid biosynthesis - Candidatus Methylopumilus rimovensis
KEGG pathway mrk00074
Class: Metabolism > Lipid metabolism
